Inositol phosphate metabolism in Bacillus clausii KSM K16
Subsystem of AGORA2 Bacillus clausii KSM K16, a genome-scale metabolic model of Bacillus clausii KSM K16, version 2.01. It holds 10 reactions and 10 genes.

- H2O + 1D-myo-inositol 1-phosphate(2-) → myo-inositol + phosphate in the cytosol. Myo-Inositol 1-Phosphatase (EC 3.1.3.25), encoded by g.2880.peg.1643. Rhea 27673; KEGG R01185; MetaNetX MNXR101570.
- myo-inositol + NAD+ → 2-Inosose + H+ + NADH in the cytosol. inositol 2 dehydrogenase (EC 1.1.1.18), encoded by g.2880.peg.3579 or g.2880.peg.2296 or g.2880.peg.3593. MetaNetX MNXR3109.
- 2-Inosose → D-2,3-Diketo 4-deoxy-epi-inositol + H2O in the cytosol. 2-Inosose dehydratase (EC 4.2.1.44), encoded by g.2880.peg.3754 or g.2880.peg.4374. MetaNetX MNXR73960.
- D-2,3-Diketo 4-deoxy-epi-inositol + H2O → 2-deoxy-5-keto-D-gluconic acid + H+ in the cytosol. D-2,3-Diketo 4-deoxy-epi-inositol dehydratase (EC 3.7.1), encoded by g.2880.peg.3093. MetaNetX MNXR87216.
- 5-Deoxy glucuronic acid ⇌ 2-deoxy-5-keto-D-gluconic acid in the cytosol. 5-deoxy-glucuronate isomerase (EC 5.3.1.-) (EC 5.3.1.30), encoded by g.2880.peg.3395. MetaNetX MNXR18179.
- ATP + 2-deoxy-5-keto-D-gluconic acid → ADP + 6-phosphonato-5-dehydro-2-deoxy-D-gluconate(3-) + H+ in the cytosol. 2-Deoxy-5-Keto-D-gluconate kinase (EC 2.7.1.92), encoded by g.2880.peg.3256 and g.2880.peg.3395. MetaNetX MNXR8291.
- 6-phosphonato-5-dehydro-2-deoxy-D-gluconate(3-) → Dihydroxyacetone phosphate + 3-oxopropanoate in the cytosol. 2-Deoxy-5-keto-D-gluconate 6-phosphate aldolase (EC 4.1.2.29), encoded by g.2880.peg.3999. MetaNetX MNXR7164.
- D-2,3-Diketo 4-deoxy-epi-inositol + H2O → 5-Deoxy glucuronic acid + H+ in the cytosol. D-2,3-Dikety 4-deoxy-epi-inisitol dehydratase (EC 3.7.1.22), encoded by g.2880.peg.3093. MetaNetX MNXR75503.
- H2O + 1D-myo-inositol 3-phosphate(2-) → myo-inositol + phosphate in the cytosol. Myo-Inositol 3-Phosphatase (EC 3.1.3.25), encoded by g.2880.peg.1643. Rhea 30742; KEGG R01187; MetaNetX MNXR101574.
- H2O + 1D-myo-inositol 4-phosphate(2-) → myo-inositol + phosphate in the cytosol. Myo-Inositol 4-Phosphatase (EC 3.1.3.25), encoded by g.2880.peg.1643. Rhea 30738; KEGG R01186; MetaNetX MNXR101579.

Genes: g.2880.peg.3754, g.2880.peg.4374, g.2880.peg.3395, g.2880.peg.3256, g.2880.peg.3999, g.2880.peg.3093, g.2880.peg.3579, g.2880.peg.2296, g.2880.peg.3593, g.2880.peg.1643